ADP-L-glycero-beta-D-manno-heptose biosynthesis in Endozoicomonas montiporae

Class: Nucleotide-sugar biosynthesis. Proteins placed by automatic annotation (unreviewed entries).

Sub-pathway: ADP-L-glycero-beta-D-manno-heptose from D-glycero-beta-D-manno-heptose 7-phosphate
Step 1 of 4: D-glycero-beta-D-manno-heptose-7-phosphate kinase (EC 2.7.1.167); D-glycero-beta-D-manno-heptose 1-phosphate adenylyltransferase (EC 2.7.7.70). Genes: hldE (GZ77_12490, A0A081N478)
  D-glycero-beta-D-manno-heptose 7-phosphate + ATP = D-glycero-beta-D-manno-heptose 1,7-bisphosphate + ADP + H(+) [RHEA:27473]
  D-glycero-beta-D-manno-heptose 1-phosphate + ATP + H(+) = ADP-D-glycero-beta-D-manno-heptose + diphosphate [RHEA:27465]
